Pathway: Terpenoid backbone biosynthesis - Poriferisphaera corsica
KEGG pathway pcor00900
Organism: Poriferisphaera corsica (Prokaryotes > Bacteria > Planctomycetota > Poriferisphaera)
Derived from the reference map by orthology, which does not show that the pathway is active here.
Class: Metabolism > Metabolism of terpenoids and polyketides

Terpenoids, also known as isoprenoids, are a large class of natural products consisting of isoprene (C5) units. There are two biosynthetic pathways, the mevalonate pathway and the non-mevalonate pathway or the MEP/DOXP pathway, for the terpenoid building blocks: isopentenyl diphosphate (IPP) and dimethylallyl diphosphate (DMAPP). The action of prenyltransferases then generates higher-order building blocks: geranyl diphosphate (GPP), farsenyl diphosphate (FPP), and geranylgeranyl diphosphate (GGPP), which are the precursors of monoterpenoids (C10), sesquiterpenoids (C15), and diterpenoids (C20), respectively. Condensation of these building blocks gives rise to the precursors of sterols (C30) and carotenoids (C40). The MEP/DOXP pathway is absent in higher animals and fungi, but in green plants the MEP/DOXP and mevalonate pathways co-exist in separate cellular compartments. The MEP/DOXP pathway, operating in the plastids, is responsible for the formation of essential oil monoterpenes and linalyl acetate, some sesquiterpenes, diterpenes, and carotenoids and phytol. The mevalonate pathway, operating in the cytosol, gives rise to triterpenes, sterols, and most sesquiterpenes.

C5 isoprenoid biosynthesis, non-mevalonate pathway (module M00096, partly present):
(1) D-Glyceraldehyde 3-phosphate + Pyruvate <=> 1-Deoxy-D-xylulose 5-phosphate. Pyruvate + D-Glyceraldehyde 3-phosphate <=> 1-Deoxy-D-xylulose 5-phosphate + CO2 (R05636, EC 2.2.1.7). Catalysed by 1-deoxy-D-xylulose-5-phosphate synthase: dxs (KS4_07040).
(2) 1-Deoxy-D-xylulose 5-phosphate => 2-C-Methyl-D-erythritol 4-phosphate. 2-C-Methyl-D-erythritol 4-phosphate + NADP+ <=> 1-Deoxy-D-xylulose 5-phosphate + NADPH + H+ (R05688, EC 1.1.1.267). Catalysed by 1-deoxy-D-xylulose-5-phosphate reductoisomerase: dxr (KS4_22300).
(3) 2-C-Methyl-D-erythritol 4-phosphate => 4-(Cytidine 5'-diphospho)-2-C-methyl-D-erythritol. 2-C-Methyl-D-erythritol 4-phosphate + CTP <=> 4-(Cytidine 5'-diphospho)-2-C-methyl-D-erythritol + Diphosphate (R05633, EC 2.7.7.60). Catalysed by 2-C-methyl-D-erythritol 4-phosphate cytidylyltransferase: ispD (KS4_22990).
(4) 4-(Cytidine 5'-diphospho)-2-C-methyl-D-erythritol => 2-Phospho-4-(cytidine 5'-diphospho)-2-C-methyl-D-erythritol. 4-(Cytidine 5'-diphospho)-2-C-methyl-D-erythritol + ATP <=> 2-Phospho-4-(cytidine 5'-diphospho)-2-C-methyl-D-erythritol + ADP (R05634, EC 2.7.1.148). Catalysed by 4-diphosphocytidyl-2-C-methyl-D-erythritol kinase: ispE (KS4_19230).
(5) 2-Phospho-4-(cytidine 5'-diphospho)-2-C-methyl-D-erythritol => 2-C-Methyl-D-erythritol 2,4-cyclodiphosphate. 2-Phospho-4-(cytidine 5'-diphospho)-2-C-methyl-D-erythritol <=> 2-C-Methyl-D-erythritol 2,4-cyclodiphosphate + CMP (R05637, EC 4.6.1.12). Catalysed by 2-C-methyl-D-erythritol 2,4-cyclodiphosphate synthase: ispF (KS4_17350).
(6) 2-C-Methyl-D-erythritol 2,4-cyclodiphosphate => 1-Hydroxy-2-methyl-2-butenyl 4-diphosphate. 2-C-Methyl-D-erythritol 2,4-cyclodiphosphate + 2 Reduced ferredoxin <=> 1-Hydroxy-2-methyl-2-butenyl 4-diphosphate + H2O + 2 Oxidized ferredoxin (R08689, EC 1.17.7.1). Catalysed by (E)-4-hydroxy-3-methylbut-2-enyl-diphosphate synthase: ispG (KS4_24090). Alternatively: 1-Hydroxy-2-methyl-2-butenyl 4-diphosphate + H2O + Oxidized flavodoxin <=> 2-C-Methyl-D-erythritol 2,4-cyclodiphosphate + Reduced flavodoxin (R10859, EC 1.17.7.3). Catalysed by (E)-4-hydroxy-3-methylbut-2-enyl-diphosphate synthase: ispG.
(7) 1-Hydroxy-2-methyl-2-butenyl 4-diphosphate => Isopentenyl diphosphate. 1-Hydroxy-2-methyl-2-butenyl 4-diphosphate + 2 Reduced ferredoxin + 2 H+ <=> Isopentenyl diphosphate + 2 Oxidized ferredoxin + H2O (R05884, EC 1.17.7.4). Catalysed by 4-hydroxy-3-methylbut-2-en-1-yl diphosphate reductase: ispH (KS4_11590).
(8) Isopentenyl diphosphate <=> Dimethylallyl diphosphate. Reaction R01123. No gene is listed for this step.

C10-C20 isoprenoid biosynthesis, bacteria (module M00364, partly present):
(1) Dimethylallyl diphosphate + Isopentenyl diphosphate => Geranyl diphosphate. Dimethylallyl diphosphate + Isopentenyl diphosphate <=> Diphosphate + Geranyl diphosphate (R01658, EC 2.5.1.1). Catalysed by geranylgeranyl diphosphate synthase, type II: KS4_07020.
(2) Geranyl diphosphate + Isopentenyl diphosphate => trans,trans-Farnesyl diphosphate. Geranyl diphosphate + Isopentenyl diphosphate <=> Diphosphate + trans,trans-Farnesyl diphosphate (R02003, EC 2.5.1.10). Catalysed by geranylgeranyl diphosphate synthase, type II: KS4_07020.
(3) trans,trans-Farnesyl diphosphate + Isopentenyl diphosphate => Geranylgeranyl diphosphate. trans,trans-Farnesyl diphosphate + Isopentenyl diphosphate <=> Diphosphate + Geranylgeranyl diphosphate (R02061, EC 2.5.1.29). Catalysed by geranylgeranyl diphosphate synthase, type II: KS4_07020.

Further reactions:
* trans-Anhydromevalonate 5-phosphate => Isopentenyl phosphate. trans-Anhydromevalonate 5-phosphate <=> Isopentenyl phosphate + CO2 (R12895, EC 4.1.1.126). Catalysed by flavin prenyltransferase: KS4_24750.
* 1-Hydroxy-2-methyl-2-butenyl 4-diphosphate => Dimethylallyl diphosphate. Dimethylallyl diphosphate + 2 Oxidized ferredoxin + H2O <=> 1-Hydroxy-2-methyl-2-butenyl 4-diphosphate + 2 Reduced ferredoxin + 2 H+ (R08210, EC 1.17.7.4). Catalysed by 4-hydroxy-3-methylbut-2-en-1-yl diphosphate reductase: ispH.
* trans,trans-Farnesyl diphosphate => di-trans,poly-cis-Undecaprenyl diphosphate. trans,trans-Farnesyl diphosphate + 8 Isopentenyl diphosphate <=> di-trans,poly-cis-Undecaprenyl diphosphate + 8 Diphosphate (R06447, EC 2.5.1.31). Catalysed by undecaprenyl diphosphate synthase: KS4_28570.
* trans,trans-Farnesyl diphosphate => all-trans-Octaprenyl diphosphate. trans,trans-Farnesyl diphosphate + 5 Isopentenyl diphosphate <=> all-trans-Octaprenyl diphosphate + 5 Diphosphate (R09248, EC 2.5.1.90). Catalysed by octaprenyl-diphosphate synthase: ispB (KS4_13850).
* S-Farnesyl protein => Protein C-terminal S-farnesyl-L-cysteine. S-Farnesyl protein + H2O <=> Protein C-terminal S-farnesyl-L-cysteine + Peptide (R09845, EC 3.4.24.84). Catalysed by STE24 endopeptidase: KS4_22830.
